Vesicle trafficking > post-Golgi trafficking > vesicle tethering > HOPS/CORVET tethering complexes > component VPS16/VCL1
Lactuca sativa, MapMan bin assignment (PLAZA 5.0)

Identifier: 22.3.4.9.2
Parent bin: Vesicle trafficking > post-Golgi trafficking > vesicle tethering > HOPS/CORVET tethering complexes

Genes assigned to this bin (9):
Lsat_1_v5_gn_1_120320, Lsat_1_v5_gn_4_94880, Lsat_1_v5_gn_9_107141, Lsat_1_v5_gn_2_4101, Lsat_1_v5_gn_3_97321, Lsat_1_v5_gn_8_146460, Lsat_1_v5_gn_9_102961, Lsat_1_v5_gn_8_31680, Lsat_1_v5_gn_9_81860
